GMP biosynthesis in Mycobacteroides abscessus ATCC 19977

Class: Purine metabolism. Proteins placed by automatic annotation (unreviewed entries).

Sub-pathway: GMP from XMP (L-Gln route)
Step 1 of 1: GMP synthase (glutamine-hydrolyzing) (EC 6.3.5.2). Genes: guaA (MAB_3718c, B1MG47)
  XMP + L-glutamine + ATP + H2O = GMP + L-glutamate + AMP + diphosphate + 2 H(+) [RHEA:11680]
